Ubiquinone biosynthesis in Pseudomonas moraviensis

Class: Cofactor biosynthesis. Proteins placed by automatic annotation (unreviewed entries).

Member: chorismate lyase (EC 4.1.3.40). Genes: ubiC (CKQ80_14325, A0A2A2PMI9)
  chorismate = 4-hydroxybenzoate + pyruvate [RHEA:16505]
Member: 4-hydroxybenzoate polyprenyltransferase (EC 2.5.1.39). Genes: ubiA (CKQ80_14320, A0A2A2PLU1)
  all-trans-octaprenyl diphosphate + 4-hydroxybenzoate = 4-hydroxy-3-(all-trans-octaprenyl)benzoate + diphosphate [RHEA:27782]
Member: 2-methoxy-6-polyprenyl-1,4-benzoquinol methylase (EC 2.1.1.201); demethylmenaquinone methyltransferase (EC 2.1.1.163). Genes: ubiE (CKQ80_11790, A0A2A2PK21)
  a 2-methoxy-6-(all-trans-polyprenyl)benzene-1,4-diol + S-adenosyl-L-methionine = a 5-methoxy-2-methyl-3-(all-trans-polyprenyl)benzene-1,4-diol + S-adenosyl-L-homocysteine + H(+) [RHEA:28286]
  a 2-demethylmenaquinol + S-adenosyl-L-methionine = a menaquinol + S-adenosyl-L-homocysteine + H(+) [RHEA:42640]
Member: 4-hydroxy-3-polyprenylbenzoate decarboxylase (EC 4.1.1.98). Genes: ubiD (CKQ80_15050, A0A2A2PM85)
  a 4-hydroxy-3-(all-trans-polyprenyl)benzoate + H(+) = a 2-(all-trans-polyprenyl)phenol + CO2 [RHEA:41680]
Member: 3-demethylubiquinol 3-O-methyltransferase (EC 2.1.1.64); 2-polyprenyl-6-hydroxyphenol methylase (EC 2.1.1.222). Genes: ubiG (CKQ80_22395, A0A2A2PR40)
  a 3-demethylubiquinol + S-adenosyl-L-methionine = a ubiquinol + S-adenosyl-L-homocysteine + H(+) [RHEA:44380]
  a 3-(all-trans-polyprenyl)benzene-1,2-diol + S-adenosyl-L-methionine = a 2-methoxy-6-(all-trans-polyprenyl)phenol + S-adenosyl-L-homocysteine + H(+) [RHEA:31411]
Member: 3-demethoxyubiquinol 3-hydroxylase (EC 1.14.99.60). Genes: coq7 (CKQ80_16750, A0A2A2PMN6)
  a 5-methoxy-2-methyl-3-(all-trans-polyprenyl)benzene-1,4-diol + AH2 + O2 = a 3-demethylubiquinol + A + H2O [RHEA:50908]
Other members. Genes: ubiJ (CKQ80_11795, A0A2A2PKH3), ubiB (CKQ80_11800, A0A2A2PL52), ubiK (CKQ80_14775, A0A2A2PLI6), CKQ80_15155 (A0A2A2PLV7), CKQ80_15150 (A0A2A2PLY2)
